# Fatty acid elongation - Chroicocephalus ridibundus (black-headed gull)
KEGG pathway crid00062
Organism: Chroicocephalus ridibundus (black-headed gull) (Eukaryotes > Animals > Birds > other Neoaves)
Derived from the reference map by orthology, which does not show that the pathway is active here.
Only part of this genome's gene assignments is listed here.
Class: Metabolism > Lipid metabolism

Fatty acid elongation in mitochondria (module M00085, complete in this genome):
1) Acyl-CoA + Acetyl-CoA => 3-Oxoacyl-CoA. Acyl-CoA + Acetyl-CoA <=> CoA + 3-Oxoacyl-CoA (R00391, EC 2.3.1.16). Catalysed by acetyl-CoA acyltransferase 2: ACAA2 (134508809); acetyl-CoA acyltransferase: HADHB (134513703).
2) 3-Oxoacyl-CoA <=> (3S)-3-Hydroxyacyl-CoA. (3S)-3-Hydroxyacyl-CoA + NAD+ <=> 3-Oxoacyl-CoA + NADH + H+ (R01778, EC 1.1.1.211, 1.1.1.35). Catalysed by 3-hydroxyacyl-CoA dehydrogenase: HADH (134516472); enoyl-CoA hydratase / long-chain 3-hydroxyacyl-CoA dehydrogenase: HADHA (134513704).
3) (3S)-3-Hydroxyacyl-CoA <=> trans-2,3-Dehydroacyl-CoA. (3S)-3-Hydroxyacyl-CoA <=> trans-2,3-Dehydroacyl-CoA + H2O (R02685, EC 4.2.1.17). Catalysed by enoyl-CoA hydratase: ECHS1 (134517491); enoyl-CoA hydratase / long-chain 3-hydroxyacyl-CoA dehydrogenase: HADHA.
4) trans-2,3-Dehydroacyl-CoA => Acyl-CoA. Acyl-CoA + NADP+ <=> trans-2,3-Dehydroacyl-CoA + NADPH + H+ (R07162, EC 1.3.1.38). Catalysed by mitochondrial enoyl-[acyl-carrier protein] reductase / trans-2-enoyl-CoA reductase: MECR (134525305).
5) From the substrate of step 1: Butanoyl-CoA + Acetyl-CoA => 3-Oxohexanoyl-CoA. Acetyl-CoA + Butanoyl-CoA <=> CoA + 3-Oxohexanoyl-CoA (R01177, EC 2.3.1.16). Catalysed by acetyl-CoA acyltransferase 2: ACAA2; acetyl-CoA acyltransferase: HADHB.
6) 3-Oxohexanoyl-CoA <=> (S)-Hydroxyhexanoyl-CoA. (S)-Hydroxyhexanoyl-CoA + NAD+ <=> 3-Oxohexanoyl-CoA + NADH + H+ (R04748, EC 1.1.1.211, 1.1.1.35). Catalysed by 3-hydroxyacyl-CoA dehydrogenase: HADH; enoyl-CoA hydratase / long-chain 3-hydroxyacyl-CoA dehydrogenase: HADHA.
7) (S)-Hydroxyhexanoyl-CoA <=> trans-Hex-2-enoyl-CoA. (S)-Hydroxyhexanoyl-CoA <=> trans-Hex-2-enoyl-CoA + H2O (R04749, EC 4.2.1.17). Catalysed by enoyl-CoA hydratase: ECHS1; enoyl-CoA hydratase / long-chain 3-hydroxyacyl-CoA dehydrogenase: HADHA.
8) trans-Hex-2-enoyl-CoA => Hexanoyl-CoA. trans-Hex-2-enoyl-CoA + NADPH + H+ <=> Hexanoyl-CoA + NADP+ (R06985, EC 1.3.1.38). Catalysed by mitochondrial enoyl-[acyl-carrier protein] reductase / trans-2-enoyl-CoA reductase: MECR.
9) Hexanoyl-CoA + Acetyl-CoA => 3-Oxooctanoyl-CoA. Hexanoyl-CoA + Acetyl-CoA <=> CoA + 3-Oxooctanoyl-CoA (R04747, EC 2.3.1.16). Catalysed by acetyl-CoA acyltransferase 2: ACAA2; acetyl-CoA acyltransferase: HADHB.
10) 3-Oxooctanoyl-CoA <=> (S)-3-Hydroxyoctanoyl-CoA. (S)-3-Hydroxyoctanoyl-CoA + NAD+ <=> 3-Oxooctanoyl-CoA + NADH + H+ (R04745, EC 1.1.1.211, 1.1.1.35). Catalysed by 3-hydroxyacyl-CoA dehydrogenase: HADH; enoyl-CoA hydratase / long-chain 3-hydroxyacyl-CoA dehydrogenase: HADHA.
11) (S)-3-Hydroxyoctanoyl-CoA <=> trans-Oct-2-enoyl-CoA. (S)-3-Hydroxyoctanoyl-CoA <=> trans-Oct-2-enoyl-CoA + H2O (R04746, EC 4.2.1.17). Catalysed by enoyl-CoA hydratase: ECHS1; enoyl-CoA hydratase / long-chain 3-hydroxyacyl-CoA dehydrogenase: HADHA.
12) trans-Oct-2-enoyl-CoA => Octanoyl-CoA. Octanoyl-CoA + NADP+ <=> trans-Oct-2-enoyl-CoA + NADPH + H+ (R03776, EC 1.3.1.38). Catalysed by mitochondrial enoyl-[acyl-carrier protein] reductase / trans-2-enoyl-CoA reductase: MECR.
13) Octanoyl-CoA + Acetyl-CoA => 3-Oxodecanoyl-CoA. Octanoyl-CoA + Acetyl-CoA <=> CoA + 3-Oxodecanoyl-CoA (R03778, EC 2.3.1.16). Catalysed by acetyl-CoA acyltransferase 2: ACAA2; acetyl-CoA acyltransferase: HADHB.
14) 3-Oxodecanoyl-CoA <=> (S)-Hydroxydecanoyl-CoA. (S)-Hydroxydecanoyl-CoA + NAD+ <=> 3-Oxodecanoyl-CoA + NADH + H+ (R04743, EC 1.1.1.211, 1.1.1.35). Catalysed by 3-hydroxyacyl-CoA dehydrogenase: HADH; enoyl-CoA hydratase / long-chain 3-hydroxyacyl-CoA dehydrogenase: HADHA.
15) (S)-Hydroxydecanoyl-CoA <=> trans-Dec-2-enoyl-CoA. (S)-Hydroxydecanoyl-CoA <=> trans-Dec-2-enoyl-CoA + H2O (R04744, EC 4.2.1.17). Catalysed by enoyl-CoA hydratase: ECHS1; enoyl-CoA hydratase / long-chain 3-hydroxyacyl-CoA dehydrogenase: HADHA.
16) trans-Dec-2-enoyl-CoA => Decanoyl-CoA. Decanoyl-CoA + NADP+ <=> trans-Dec-2-enoyl-CoA + NADPH + H+ (R04753, EC 1.3.1.38). Catalysed by mitochondrial enoyl-[acyl-carrier protein] reductase / trans-2-enoyl-CoA reductase: MECR.
17) Decanoyl-CoA + Acetyl-CoA => 3-Oxododecanoyl-CoA. Decanoyl-CoA + Acetyl-CoA <=> CoA + 3-Oxododecanoyl-CoA (R04742, EC 2.3.1.16). Catalysed by acetyl-CoA acyltransferase 2: ACAA2; acetyl-CoA acyltransferase: HADHB.
18) 3-Oxododecanoyl-CoA <=> (S)-3-Hydroxydodecanoyl-CoA. (S)-3-Hydroxydodecanoyl-CoA + NAD+ <=> 3-Oxododecanoyl-CoA + NADH + H+ (R04741, EC 1.1.1.211, 1.1.1.35). Catalysed by 3-hydroxyacyl-CoA dehydrogenase: HADH; enoyl-CoA hydratase / long-chain 3-hydroxyacyl-CoA dehydrogenase: HADHA.
19) (S)-3-Hydroxydodecanoyl-CoA <=> 2-trans-Dodecenoyl-CoA. (S)-3-Hydroxydodecanoyl-CoA <=> 2-trans-Dodecenoyl-CoA + H2O (R04170, EC 4.2.1.17). Catalysed by enoyl-CoA hydratase: ECHS1; enoyl-CoA hydratase / long-chain 3-hydroxyacyl-CoA dehydrogenase: HADHA.
20) 2-trans-Dodecenoyl-CoA => Lauroyl-CoA. Lauroyl-CoA + NADP+ <=> 2-trans-Dodecenoyl-CoA + NADPH + H+ (R03856, EC 1.3.1.38). Catalysed by mitochondrial enoyl-[acyl-carrier protein] reductase / trans-2-enoyl-CoA reductase: MECR.
21) Lauroyl-CoA + Acetyl-CoA => 3-Oxotetradecanoyl-CoA. Lauroyl-CoA + Acetyl-CoA <=> CoA + 3-Oxotetradecanoyl-CoA (R03858, EC 2.3.1.16). Catalysed by acetyl-CoA acyltransferase 2: ACAA2; acetyl-CoA acyltransferase: HADHB.
22) 3-Oxotetradecanoyl-CoA <=> (S)-3-Hydroxytetradecanoyl-CoA. (S)-3-Hydroxytetradecanoyl-CoA + NAD+ <=> 3-Oxotetradecanoyl-CoA + NADH (R04739, EC 1.1.1.211, 1.1.1.35). Catalysed by 3-hydroxyacyl-CoA dehydrogenase: HADH; enoyl-CoA hydratase / long-chain 3-hydroxyacyl-CoA dehydrogenase: HADHA.
23) (S)-3-Hydroxytetradecanoyl-CoA <=> trans-Tetradec-2-enoyl-CoA. (S)-3-Hydroxytetradecanoyl-CoA <=> trans-Tetradec-2-enoyl-CoA + H2O (R04740, EC 4.2.1.17). Catalysed by enoyl-CoA hydratase: ECHS1; enoyl-CoA hydratase / long-chain 3-hydroxyacyl-CoA dehydrogenase: HADHA.
24) trans-Tetradec-2-enoyl-CoA => Tetradecanoyl-CoA. Tetradecanoyl-CoA + NADP+ <=> trans-Tetradec-2-enoyl-CoA + NADPH + H+ (R03989, EC 1.3.1.38). Catalysed by mitochondrial enoyl-[acyl-carrier protein] reductase / trans-2-enoyl-CoA reductase: MECR.
25) Tetradecanoyl-CoA + Acetyl-CoA => 3-Oxopalmitoyl-CoA. Tetradecanoyl-CoA + Acetyl-CoA <=> CoA + 3-Oxopalmitoyl-CoA (R03991, EC 2.3.1.16). Catalysed by acetyl-CoA acyltransferase 2: ACAA2; acetyl-CoA acyltransferase: HADHB.
26) 3-Oxopalmitoyl-CoA <=> (S)-3-Hydroxyhexadecanoyl-CoA. (S)-3-Hydroxyhexadecanoyl-CoA + NAD+ <=> 3-Oxopalmitoyl-CoA + NADH + H+ (R04737, EC 1.1.1.211, 1.1.1.35). Catalysed by 3-hydroxyacyl-CoA dehydrogenase: HADH; enoyl-CoA hydratase / long-chain 3-hydroxyacyl-CoA dehydrogenase: HADHA.
27) (S)-3-Hydroxyhexadecanoyl-CoA <=> trans-Hexadec-2-enoyl-CoA. (S)-3-Hydroxyhexadecanoyl-CoA <=> trans-Hexadec-2-enoyl-CoA + H2O (R04738, EC 4.2.1.17). Catalysed by enoyl-CoA hydratase: ECHS1; enoyl-CoA hydratase / long-chain 3-hydroxyacyl-CoA dehydrogenase: HADHA.
28) trans-Hexadec-2-enoyl-CoA => Palmitoyl-CoA. Palmitoyl-CoA + NADP+ <=> trans-Hexadec-2-enoyl-CoA + NADPH + H+ (R01278, EC 1.3.1.38). Catalysed by mitochondrial enoyl-[acyl-carrier protein] reductase / trans-2-enoyl-CoA reductase: MECR.

Further reactions:
Palmitoyl-CoA => Hexadecanoic acid. Palmitoyl-CoA + H2O <=> CoA + Hexadecanoic acid (R01274, EC 3.1.2.2, 3.1.2.22). Catalysed by acyl-coenzyme A thioesterase 1/2/4: 134515127; palmitoyl-protein thioesterase: PPT1 (134525148); acyl-coenzyme A thioesterase 7: ACOT7 (134524212).
Malonyl-CoA + Very-long-chain acyl-CoA => Very-long-chain 3-oxoacyl-CoA. Very-long-chain acyl-CoA + Malonyl-CoA <=> Very-long-chain 3-oxoacyl-CoA + CO2 + CoA (R10825, EC 2.3.1.199). Catalysed by elongation of very long chain fatty acids protein 6: ELOVL6 (134516019); elongation of very long chain fatty acids protein 2: ELOVL2 (134511636); elongation of very long chain fatty acids protein 5: ELOVL5 (134513496); elongation of very long chain fatty acids protein 1: ELOVL1 (134519846); elongation of very long chain fatty acids protein 4: ELOVL4 (134513430), 134525192; elongation of very long chain fatty acids protein 7: ELOVL7 (134508741).
Very-long-chain 3-oxoacyl-CoA => Very-long-chain (3R)-3-hydroxyacyl-CoA. Very-long-chain (3R)-3-hydroxyacyl-CoA + NADP+ <=> Very-long-chain 3-oxoacyl-CoA + NADPH + H+ (R10826, EC 1.1.1.330). Catalysed by 17beta-estradiol 17-dehydrogenase / very-long-chain 3-oxoacyl-CoA reductase: HSD17B12 (134514646).
Very-long-chain (3R)-3-hydroxyacyl-CoA => Very-long-chain trans-2,3-dehydroacyl-CoA. Very-long-chain (3R)-3-hydroxyacyl-CoA <=> Very-long-chain trans-2,3-dehydroacyl-CoA + H2O (R10827, EC 4.2.1.134). Catalysed by very-long-chain (3R)-3-hydroxyacyl-CoA dehydratase: HACD4 (134508837), HACD1 (134511166), HACD2 (134518923), HACD3 (134521198).
Long-chain acyl-CoA => Long-chain fatty acid. Long-chain acyl-CoA + H2O <=> Long-chain fatty acid + CoA (R09450, EC 3.1.2.2). Catalysed by acyl-coenzyme A thioesterase 1/2/4: 134515127; acyl-coenzyme A thioesterase THEM4: 134526080; acyl-coenzyme A thioesterase 7: ACOT7; acyl-coenzyme A thioesterase MBLAC2: MBLAC2 (134508846).

Modules complete in this genome:
Fatty acid elongation in mitochondria (M00085)
